GMP biosynthesis in Secundilactobacillus odoratitofui DSM 19909 = JCM 15043

Class: Purine metabolism. Proteins placed by automatic annotation (unreviewed entries).

Sub-pathway: GMP from XMP (L-Gln route)
Step 1 of 1: GMP synthase (glutamine-hydrolyzing) (EC 6.3.5.2). Genes: guaA (FD04_GL001901, A0A0R1LVR5)
  XMP + L-glutamine + ATP + H2O = GMP + L-glutamate + AMP + diphosphate + 2 H(+) [RHEA:11680]
